Butanoate metabolism in Flavobacterium cheniae CGMCC 16844
Subsystem of AGORA2 Flavobacterium cheniae CGMCC 16844, a genome-scale metabolic model of Flavobacterium cheniae CGMCC 16844, version 2.01. It holds 4 reactions and 6 genes.

- crotonoyl-CoA(4-) + H+ + NADH ⇌ Butanoyl-CoA + NAD+ in the cytosol. acyl-CoA dehydrogenase (butanoyl-CoA) (EC 1.3.8.1), encoded by Flavobacterium_cheniae_CGMCC_16844__.RAST.CDS.1077 or Flavobacterium_cheniae_CGMCC_16844__.RAST.CDS.1985 or Flavobacterium_cheniae_CGMCC_16844__.RAST.CDS.2514.
- Hydroxymethylglutaryl-CoA → Acetoacetate + Acetyl-CoA in the cytosol. Hydroxymethylglutaryl-CoA lyase (EC 4.1.3.4), encoded by Flavobacterium_cheniae_CGMCC_16844__.RAST.CDS.2126.
- Acetoacetyl-CoA + H+ + NADPH → (S)-3-hydroxybutanoyl-CoA(4-) + NADP+ in the cytosol. acetoacetyl-CoA reductase reversible, encoded by Flavobacterium_cheniae_CGMCC_16844__.RAST.CDS.1253.
- H2O + NAD+ + Succinic semialdehyde ⇌ 2 H+ + NADH + Succinate in the cytosol. succinate-semialdehyde dehydrogenase (NAD), reversible (EC 1.2.1.16, 1.2.1.24), encoded by Flavobacterium_cheniae_CGMCC_16844__.RAST.CDS.1024.